A KEGG organism pathway
Organism: Dickeya chrysanthemi (Prokaryotes > Bacteria > Enterobacteria > Dickeya)
The steps and any description are KEGG's general ones. This genome's genes are matched to them by orthology.

## Reaction sequence 1
(1) D-Erythrose 4-phosphate <=> 4-Phospho-D-erythronate. D-Erythrose 4-phosphate + NAD+ + H2O <=> 4-Phospho-D-erythronate + NADH + H+ (R01825, EC 1.2.1.72). Catalysed by D-erythrose 4-phosphate dehydrogenase: Dd1591_0512.
(2) 4-Phospho-D-erythronate <=> 2-Oxo-3-hydroxy-4-phosphobutanoate. 4-Phospho-D-erythronate + NAD+ <=> 2-Oxo-3-hydroxy-4-phosphobutanoate + NADH + H+ (R04210, EC 1.1.1.290). Catalysed by erythronate-4-phosphate dehydrogenase: Dd1591_1366.
(3) 2-Oxo-3-hydroxy-4-phosphobutanoate <=> O-Phospho-4-hydroxy-L-threonine. O-Phospho-4-hydroxy-L-threonine + 2-Oxoglutarate <=> 2-Oxo-3-hydroxy-4-phosphobutanoate + L-Glutamate (R05085, EC 2.6.1.52). Catalysed by phosphoserine aminotransferase: Dd1591_0020, Dd1591_2342.
(4) O-Phospho-4-hydroxy-L-threonine => 2-Amino-3-oxo-4-phosphonooxybutyrate. O-Phospho-4-hydroxy-L-threonine + NAD+ <=> 2-Amino-3-oxo-4-phosphonooxybutyrate + NADH + H+ (R05681, EC 1.1.1.262). Catalysed by 4-hydroxythreonine-4-phosphate dehydrogenase: Dd1591_0564.
(5) 2-Amino-3-oxo-4-phosphonooxybutyrate => 3-Amino-2-oxopropyl phosphate. 2-Amino-3-oxo-4-phosphonooxybutyrate <=> 3-Amino-2-oxopropyl phosphate + CO2 (R07406, EC 1.1.1.262). Catalysed by 4-hydroxythreonine-4-phosphate dehydrogenase: Dd1591_0564.
(6) 3-Amino-2-oxopropyl phosphate => Pyridoxine phosphate. 3-Amino-2-oxopropyl phosphate + 1-Deoxy-D-xylulose 5-phosphate <=> Pyridoxine phosphate + Orthophosphate + 2 H2O (R05838, EC 2.6.99.2). Catalysed by pyridoxine 5-phosphate synthase: Dd1591_1071.
(7) Pyridoxine phosphate => Pyridoxal phosphate. Pyridoxine phosphate + Oxygen <=> Hydrogen peroxide + Pyridoxal phosphate (R00278, EC 1.4.3.5). Catalysed by pyridoxamine 5'-phosphate oxidase: Dd1591_1726.

## Further reactions
  O-Phospho-4-hydroxy-L-threonine => 4-Hydroxy-L-threonine. O-Phospho-4-hydroxy-L-threonine + H2O <=> 4-Hydroxy-L-threonine + Orthophosphate (R05086, EC 4.2.3.1). Catalysed by threonine synthase: Dd1591_0535.
  Pyridoxine <=> Pyridoxal. Pyridoxine + NADP+ <=> Pyridoxal + NADPH + H+ (R01708, EC 1.1.1.65). Catalysed by pyridoxine 4-dehydrogenase: Dd1591_2685.
  Pyridoxal => Pyridoxal phosphate. ATP + Pyridoxal <=> ADP + Pyridoxal phosphate (R00174, EC 2.7.1.35). Catalysed by pyridoxine kinase: Dd1591_1728.
  Pyridoxine <=> Pyridoxal. Pyridoxine + Oxygen <=> Pyridoxal + Hydrogen peroxide (R01711, EC 1.4.3.5). Catalysed by pyridoxamine 5'-phosphate oxidase: Dd1591_1726.
  Pyridoxine => Pyridoxine phosphate. ATP + Pyridoxine <=> ADP + Pyridoxine phosphate (R01909, EC 2.7.1.35). Catalysed by pyridoxine kinase: Dd1591_1728.
  Pyridoxamine phosphate => Pyridoxal phosphate. Pyridoxamine phosphate + H2O + Oxygen <=> Pyridoxal phosphate + Ammonia + Hydrogen peroxide (R00277, EC 1.4.3.5). Catalysed by pyridoxamine 5'-phosphate oxidase: Dd1591_1726.
  Pyridoxamine <=> Pyridoxal. Pyridoxamine + H2O + Oxygen <=> Pyridoxal + Ammonia + Hydrogen peroxide (R01710, EC 1.4.3.5). Catalysed by pyridoxamine 5'-phosphate oxidase: Dd1591_1726.
  Pyridoxamine => Pyridoxamine phosphate. ATP + Pyridoxamine <=> ADP + Pyridoxamine phosphate (R02493, EC 2.7.1.35). Catalysed by pyridoxine kinase: Dd1591_1728.

## Compounds on the reference map, across all species
Pyridoxal phosphate; L-Glutamine; D-Ribose 5-phosphate; D-Glyceraldehyde 3-phosphate; Succinate semialdehyde; Pyridoxal; Glycolaldehyde; D-Erythrose 4-phosphate; Pyridoxine; Pyridoxamine; Pyridoxine phosphate; Pyridoxamine phosphate; 4-Pyridoxate; 4-Pyridoxolactone; 2-(Acetamidomethylene)succinate; 3-Hydroxy-2-methylpyridine-5-carboxylate; 4-Phospho-D-erythronate; 2-(Hydroxymethyl)-4-oxobutanoate; 3-Hydroxy-2-methylpyridine-4,5-dicarboxylate; 2-(Hydroxymethyl)-3-(acetamidomethylene)succinate; 3-Hydroxy-4-hydroxymethyl-2-methylpyridine-5-carboxylate; 2-Methyl-3-hydroxy-5-formylpyridine-4-carboxylate; Isopyridoxal; 5-Pyridoxolactone; 2-Oxo-3-hydroxy-4-phosphobutanoate; O-Phospho-4-hydroxy-L-threonine; 4-Hydroxy-L-threonine; 2-Amino-3-oxo-4-phosphonooxybutyrate; 3-Amino-2-oxopropyl phosphate

The pathway described above: Vitamin B6 metabolism - Dickeya chrysanthemi
KEGG pathway dze00750
Class: Metabolism > Metabolism of cofactors and vitamins

## Modules complete in this genome
  Pyridoxal phosphate biosynthesis, erythrose-4P => pyridoxal-P (M00124)

## Related pathways
  Glycolysis / Gluconeogenesis; Pentose phosphate pathway; Glyoxylate and dicarboxylate metabolism; Butanoate metabolism; Thiamine metabolism
